Two-component system - Legionella longbeachae
KEGG pathway llo02020
Organism: Legionella longbeachae (Prokaryotes > Bacteria > other Gammaproteobacteria > Legionella)
Genes are placed on KEGG's reference pathway by orthology. The organism may not use every step.
Class: Environmental Information Processing > Signal transduction

Two-component signal transduction systems enable bacteria to sense, respond, and adapt to changes in their environment or in their intracellular state. Each two-component system consists of a sensor protein-histidine kinase (HK) and a response regulator (RR). In the prototypical two-component pathway, the sensor HK phosphorylates its own conserved His residue in response to a signal(s) in the environment. Subsequently, the phosphoryl group of HK is transferred onto a specific Asp residue on the RR. The activated RR can then effect changes in cellular physiology, often by regulating gene expression. Two-component pathways thus often enable cells to sense and respond to stimuli by inducing changes in transcription.

Interactions and regulation (reference wiring, genes placed by orthology):
D-Glucose 6-phosphate is linked to uhpC (relation type not given).
cpxA activates cpxR by phosphorylation.
cpxR induces expression of htrA.
csrA/LLO_1813 [csrA] induces expression of letS.
letS activates letA by phosphorylation.
L-Noradrenaline/L-Adrenaline activates qseC.
qseC activates qseB by phosphorylation.
qseB induces expression of fliA.
Potassium cation activates LLO_2471 [kdpD].
Ubiquinone/Menaquinone/2-Demethylmenaquinone inhibits LLO_2400 [arcB]/LLO_2490 [arcB]/LLO_3442 [arcB].
rpoN induces expression of pilE.
L-Noradrenaline/L-Adrenaline is linked to qseC (relation type not given).
The complex of LLO_3302 [cheA] + LLO_3298 [cheW]/LLO_3300 [cheW] activates cheB by phosphorylation.
fleQ induces expression of fleS.
fleS activates fleR by phosphorylation.
rpoN induces expression of fleS.
LLO_0850 [flgM] inhibits fliA.

Genes:
cpxA (LLO_1782): Sensor histidine kinase [K07640; EC 2.7.13.3]
cpxR (LLO_1781): transcriptional regulatory protein CpxR [K07662]
htrA (LLO_2348): periplasmic serine protease Do; heat shock protein HtrA [K04771; EC 3.4.21.107]
mdtA (LLO_1256): multidrug efflux system, subunit A [K07799]
mdtB (LLO_1257): multidrug efflux system, subunit B [K07788]
mdtC (LLO_1258): multidrug efflux system, subunit C [K07789]
qseC (LLO_1158): sensory histidine kinase in two-component regulatory system with QseB [K07645; EC 2.7.13.3]
qseB (LLO_1159): DNA-binding response regulator in two-component regulatory system with QseC [K07666]
fliA (LLO_1128): sigma factor 28 [K02405]
LLO_2471: putative osmosensitive K+ channel His-kinase sensor [K07646; EC 2.7.13.3]
kdpA (LLO_2468): potassium translocating ATPase, subunit A [K01546]
kdpB (LLO_2469): potassium translocating ATPase, subunit B [K01547; EC 7.2.2.6]
kdpC (LLO_2470): potassium translocating ATPase, subunit C [K01548]
LLO_2400: putative sensory box sensor histidine kinase/response regulator [K07648; EC 2.7.13.3]
LLO_2490: putative sensory histidine-kinase / response regulator [K07648; EC 2.7.13.3]
LLO_3442: putative sensory box histidine kinase/response regulator [K07648; EC 2.7.13.3]
LLO_2814: putative conserved hypothetical proteins, hypothetical cytochrome oxidase assembly protein [K02259; EC 1.17.99.9]
dnaA (LLO_0001): Chromosomal replication initiator protein DnaA [K02313]
LLO_1611: putative D-alanyl-D-alanine dipeptidase [K08641; EC 3.4.13.22]
LLO_1639: hypothetical protein [K08641; EC 3.4.13.22]
LLO_2675: putative D-alanyl-D-alanine dipeptidase [K08641; EC 3.4.13.22]
LLO_2917: putative D-alanyl-D-alanine dipeptidase [K08641; EC 3.4.13.22]
sfcA (LLO_0429): malate dehydrogenase, (decarboxylating, NAD-requiring) (malic enzyme) [K00027; EC 1.1.1.38]
LLO_0659: putative NADP-dependent malic enzyme [K00027; EC 1.1.1.38]
sfcA (LLO_1147): malate oxidoreductase [K00027; EC 1.1.1.38]
uhpC (LLO_1061): membrane protein regulates uhpT expression [K07783]
letS (LLO_1235): Legionella transmission sensor LetS [K07678; EC 2.7.13.3]
letA (LLO_2653): Legionella transmission activator LetA [K07689]
LLO_1813: Hypothetical protein, similar to carbon storage regulator [K03563]
csrA (LLO_1850): pleiotropic regulatory protein for carbon source metabolism (modular protein) [K03563]
csrA (LLO_2071): global regulator CsrA [K03563]
csrA (LLO_2874): global regulator [K03563]
LLO_1421: putative fatty acid desaturase [K10255; EC 1.14.19.23, 1.14.19.45]
glnD (LLO_2246): putative PII uridylyl-transferase [K00990; EC 2.7.7.59]
LLO_1111: putative glutamine synthase [K01915; EC 6.3.1.2]
glnA (LLO_1450): glutamine synthetase [K01915; EC 6.3.1.2]
atoB (LLO_1078): acetyl-CoA acetyltransferase [K00626; EC 2.3.1.9]
yfcY (LLO_1817): beta-ketoacyl-CoA thiolase, anaerobic, subunit [K00626; EC 2.3.1.9]
dctA (LLO_0678): C4-dicarboxylic acid, orotate and citrate transporter [K11103]
rpoN (LLO_2709): RNA polymerase sigma-54 factor (sigma-L) [K03092]
pilE (LLO_1233): Tfp pilus assembly protein, major type IV pilin class A [K02650]
LLO_3299: putative methyltransferase involved in chemotaxis (CheR domain) [K00575; EC 2.1.1.80]
LLO_3298: putative chemotaxis signal transduction protein (cheW domain) [K03408]
LLO_3300: putative chemotaxis signal transduction protein (cheW domain) [K03408]
LLO_3302: putative chemotaxis histidine kinase [K03407; EC 2.7.13.3]
cheB (LLO_3303): fused chemotaxis regulator; protein-glutamat [K03412; EC 3.1.1.61, 3.5.1.44]
fleQ (LLO_2013): transcriptional regulator FleQ [K10941]
fleS (LLO_2320): putative sensor histidine kinase [K10942; EC 2.7.13.3]
fleR (LLO_2319): putative two-component response regulator [K10943]
LLO_0261: cNMP_binding protein, similar to eukaryotic cGMP-dependent protein kinase [K10914]
LLO_2387: putative cAMP/cGMP binding protein [K10914]
LLO_3142: putative glutaminase [K01425; EC 3.5.1.2]
petA (LLO_0347): putative ubiquinol--cytochrome c reductase, iron-sulfur subunit [K00411; EC 7.1.1.8]
petB (LLO_0348): putative ubiquinol--cytochrome c reductase, cytochrome b [K00412]
petC (LLO_0349): putative ubiquinol-cytochrome c oxydoreductase, cytochrome c1 [K00413]
qxtA (LLO_2120): putative cytochrome d ubiquinol oxidase subunit I [K00425; EC 7.1.1.7]
cydA (LLO_2593): cytochrome d ubiquinol oxidase subunit I [K00425; EC 7.1.1.7]
qxtB (LLO_2119): putative cytochrome d ubiquinol oxidase subunit II [K00426; EC 7.1.1.7]
cydB (LLO_2594): cytochrome d ubiquinol oxidase subunit II [K00426; EC 7.1.1.7]
LLO_0129: putative outer membrane efflux protein [K12340]
tolC (LLO_0806): putative outer membrane protein TolC [K12340]
bexD (LLO_3149): Capsule polysaccharide export protein bexD precursor [K01991]
LLO_0850: Homologous to negative regulator of flagellin synthesis FlgM (Anti-sigma-28 factor) [K02398]
